# Biosynthesis of unsaturated fatty acids - Ferruginibacter albus
KEGG pathway fei01040
Organism: Ferruginibacter albus (Prokaryotes > Bacteria > Bacteroidota > Ferruginibacter)
The steps and any description are KEGG's general ones. This genome's genes are matched to them by orthology.
Class: Metabolism > Lipid metabolism

[Reactions]
Stearoyl-CoA => Oleoyl-CoA. Stearoyl-CoA + 2 Ferrocytochrome b5 + Oxygen + 2 H+ <=> Oleoyl-CoA + 2 Ferricytochrome b5 + 2 H2O (R02222, EC 1.14.19.1). Catalysed by stearoyl-CoA desaturase (Delta-9 desaturase): K9M53_05310, K9M53_12110.
Palmitoyl-CoA => Palmitoleoyl-CoA. Palmitoyl-CoA + 2 Ferrocytochrome b5 + Oxygen + 2 H+ <=> Palmitoleoyl-CoA + 2 Ferricytochrome b5 + 2 H2O (R12173, EC 1.14.19.1). Catalysed by stearoyl-CoA desaturase (Delta-9 desaturase): K9M53_05310, K9M53_12110.
